Murein Recycling in Streptomyces olivaceus NRRL B 3009
Subsystem of EMBL GEMs Streptomyces olivaceus NRRL B 3009, a genome-scale metabolic model of Streptomyces olivaceus NRRL B 3009. It holds 24 reactions and 15 genes.
The model file names no subsystems; reactions are grouped by the subsystem or pathway that their identifiers have in BiGG, VMH, KEGG or MetaCyc, so a group may be only a fragment of its pathway.

- D-Alanyl-D-alanine + H2O → 2 D-Alanine in the cytosol. D-alanine-D-alanine dipeptidase (EC 3.4.13.22), encoded by WP_031041780.1 or WP_043482715.1 or WP_052411046.1.
- H2O + Two disacharide linked murein units, pentapeptide crosslinked tetrapeptide (A2pm->D-ala) (middle of chain) → Two linked disacharide pentapeptide and tetrapeptide murein units (uncrosslinked, middle of chain) in the periplasm. Murein D,D-endopeptidase (murein5px4p) (periplasm), encoded by WP_031034746.1 or WP_031044461.1 or WP_031044482.1.
- H2O + Three disacharide linked murein units (tetrapeptide crosslinked tetrapeptide (A2pm->D-ala) & tetrapeptide corsslinked tetrapeptide (A2pm->D-ala)) (middle of chain) → Three disacharide linked murein units (tetrapeptide crosslinked tetrapeptide (A2pm->D-ala), one uncrosslinked tetrapaptide) (middle of chain) in the periplasm. Murein D,D-endopeptidase (murein4px4px4p) (periplasm), encoded by WP_031034746.1 or WP_031044461.1 or WP_031044482.1.
- Three disacharide linked murein units (tetrapeptide crosslinked tetrapeptide (A2pm->D-ala), one uncrosslinked tetrapaptide) (middle of chain) → N-Acetyl-D-glucosamine(anhydrous)N-Acetylmuramyl-tetrapeptide + Two disacharide linked murein units, tetrapeptide corsslinked tetrapeptide (A2pm->D-ala) (middle of chain) in the periplasm. Murein lytic transglycosylase (murein4px4p4p) (periplasm), encoded by WP_031044157.1.
- N-Acetyl-D-glucosamine(anhydrous)N-Acetylmuramyl-tetrapeptide [periplasm] + H+ [periplasm] → N-Acetyl-D-glucosamine(anhydrous)N-Acetylmuramyl-tetrapeptide [cytosol] + H+ [cytosol]. GlcNAc-anhMurNAc tetrapeptide transport in via proton symport (periplasm), no gene assigned.
- N-Acetyl-D-glucosamine(anhydrous)N-Acetylmuramyl-tetrapeptide + H2O → L-alanine-D-glutamate-meso-2,6-diaminoheptanedioate-D-alanine + N-Acetyl-D-glucosamine(anhydrous)N-Acetylmuramic acid in the cytosol. N-Acetyl-D-glucosamine(anhydrous)N-Acetylmuramyl-tetrapeptide amidase, encoded by WP_031034847.1.
- L-alanine-D-glutamate-meso-2,6-diaminoheptanedioate-D-alanine + H2O → L-alanine-D-glutamate-meso-2,6-diaminoheptanedioate + D-Alanine in the cytosol. Tetrapeptide L,D-carboxypeptidase, encoded by WP_043483977.1.
- L-alanine-D-glutamate-meso-2,6-diaminoheptanedioate + ATP + UDP-N-acetylmuramate → ADP + H+ + Phosphate + UDP-N-acetylmuramoyl-L-alanyl-D-gamma-glutamyl-meso-2,6-diaminopimelate in the cytosol. UDP-N-acetylmuramate:L-alanyl-gamma-D-glutamyl-meso-diaminopimelate ligase, no gene assigned.
- N-Acetyl-D-glucosamine(anhydrous)N-Acetylmuramic acid + H2O → N-Acetyl-D-glucosamine + 1,6-anhydrous-N-Acetylmuramate in the cytosol. N-Acetyl-D-glucosamine(anhydrous)N-Acetylmuramyl beta -1,4-N-acetylglucosaminidase, encoded by WP_031033139.1.
- N-Acetyl-D-glucosamine + ATP → N-Acetyl-D-glucosamine 6-phosphate + ADP + H+ in the cytosol. N-acetylglucosamine kinase (EC 2.7.1.59), no gene assigned.
- 1,6-anhydrous-N-Acetylmuramate + ATP + H2O → N-acetylmuramate 6-phosphate + ADP + H+ in the cytosol. 1,6-anhydrous-N-Acetylmuramate kinase, encoded by WP_031032401.1.
- N-Acetyl-D-glucosamine(anhydrous)N-Acetylmuramyl-tetrapeptide + H2O → D-Alanine + N-Acetyl-D-glucosamine(anhydrous)N-Acetylmuramyl-tripeptide in the cytosol. N-Acetyl-D-glucosamine(anhydrous)N-Acetylmuramyl-tetrapeptide L,D-carboxypeptidase, encoded by WP_043483977.1.
- N-Acetyl-D-glucosamine(anhydrous)N-Acetylmuramyl-tripeptide + H2O → L-alanine-D-glutamate-meso-2,6-diaminoheptanedioate + N-Acetyl-D-glucosamine(anhydrous)N-Acetylmuramic acid in the cytosol. N-Acetyl-D-glucosamine(anhydrous)N-Acetylmuramyl-tripeptide amidase, encoded by WP_031034847.1.
- N-Acetyl-D-glucosamine(anhydrous)N-Acetylmuramyl-tripeptide + H2O → N-Acetyl-D-glucosamine + 1,6-anhydrous-N-Acetylmuramyl-tripeptide in the cytosol. N-Acetyl-D-glucosamine(anhydrous)N-Acetylmuramyl-tripeptide beta -1,4-N-acetylglucosaminidase, encoded by WP_031033139.1.
- 1,6-anhydrous-N-Acetylmuramyl-tripeptide + H2O → L-alanine-D-glutamate-meso-2,6-diaminoheptanedioate + 1,6-anhydrous-N-Acetylmuramate in the cytosol. Anhydrous-N-Acetylmuramyl-tripeptide amidase, encoded by WP_031034847.1.
- N-Acetyl-D-glucosamine(anhydrous)N-Acetylmuramyl-tetrapeptide + H2O → N-Acetyl-D-glucosamine + 1,6-anhydrous-N-Acetylmuramyl-tetrapeptide in the cytosol. N-Acetyl-D-glucosamine(anhydrous)N-Acetylmuramyl-tetrapeptide beta -1,4-N-acetylglucosaminidase, encoded by WP_031033139.1.
- 1,6-anhydrous-N-Acetylmuramyl-tetrapeptide + H2O → L-alanine-D-glutamate-meso-2,6-diaminoheptanedioate-D-alanine + 1,6-anhydrous-N-Acetylmuramate in the cytosol. Anhydrous-N-Acetylmuramyl-tetrapeptide amidase, encoded by WP_031034847.1.
- 1,6-anhydrous-N-Acetylmuramyl-tetrapeptide + H2O → D-Alanine + 1,6-anhydrous-N-Acetylmuramyl-tripeptide in the cytosol. Anhydrous-N-Acetylmuramyl-tetrapeptide L,D-carboxypeptidase, encoded by WP_043483977.1.
- H2O + Two disacharide linked murein units, tetrapeptide corsslinked tetrapeptide (A2pm->D-ala) (middle of chain) → Two linked disacharide tetrapeptide murein units (uncrosslinked, middle of chain) in the periplasm. Murein D,D-endopeptidase (murein4px4p) (periplasm), encoded by WP_031034746.1 or WP_031044461.1 or WP_031044482.1.
- Two linked disacharide tetrapeptide murein units (uncrosslinked, middle of chain) → 2 N-Acetyl-D-glucosamine(anhydrous)N-Acetylmuramyl-tetrapeptide in the periplasm. Murein lytic transglycosylase (murein4p4p) (periplasm), encoded by WP_031044157.1.
- H2O + Two disacharide linked murein units, pentapeptide corsslinked tripeptide (A2pm->A2pm) (middle of chain) → Two linked disacharide pentapeptide and tripeptide murein units (uncrosslinked, middle of chain) in the periplasm. Murein L,D-endopeptidase (murein5px3p) (periplasm), encoded by WP_031031373.1 or WP_031035291.1 or WP_031038231.1 or WP_031046281.1.
- Two linked disacharide tetrapeptide and tripeptide murein units (uncrosslinked, middle of chain) → N-Acetyl-D-glucosamine(anhydrous)N-Acetylmuramyl-tripeptide + N-Acetyl-D-glucosamine(anhydrous)N-Acetylmuramyl-tetrapeptide in the periplasm. Murein lytic transglycosylase (murein4p3p) (periplasm), encoded by WP_031044157.1.
- N-Acetyl-D-glucosamine(anhydrous)N-Acetylmuramyl-tripeptide [periplasm] + H+ [periplasm] → N-Acetyl-D-glucosamine(anhydrous)N-Acetylmuramyl-tripeptide [cytosol] + H+ [cytosol]. GlcNAc-anhMurNAc tripeptide transport in via proton symport (periplasm), no gene assigned.
- Two linked disacharide tripeptide murein units (uncrosslinked, middle of chain) → 2 N-Acetyl-D-glucosamine(anhydrous)N-Acetylmuramyl-tripeptide in the periplasm. Murein lytic transglycosylase (murein3p3p) (periplasm), encoded by WP_031044157.1.

Genes: WP_043483977.1, WP_031034847.1, WP_031033139.1, WP_031041780.1, WP_043482715.1, WP_052411046.1, WP_031032401.1, WP_031034746.1, WP_031044461.1, WP_031044482.1, WP_031031373.1, WP_031035291.1, WP_031038231.1, WP_031046281.1, WP_031044157.1